Organism: Spirodela polyrhiza
Source: MapMan bin assignment (MapMan store resource 545)

Genes assigned to this bin (2):
- spipo3g0105200
- spipo3g0108800

MapMan bin: Protein biosynthesis > ribosome biogenesis > small ribosomal subunit (SSU) > SSU proteome > component uS14
Identifier: 17.1.3.1.19
Parent bin: Protein biosynthesis > ribosome biogenesis > small ribosomal subunit (SSU) > SSU proteome
